Regulon: MYBR1 targets
Species: Arabidopsis thaliana
Database: PlantRegMap
Transcription factor gene: AT5G67300

Targets with a motif in open or footprinted chromatin (311):
AT3G27270, PAP24, BBX12, AT2G36290, AT2G17020, AT2G04700, AT5G05010, EMB3012, AT5G67610, ARF2, PFK3, AT1G06650, NFU5, WAVH2, AT3G10680, AT1G48460, AT5G51740, AT1G71760, GT-1, KEG, AT5G11600, NHO1, LrgB, IPK2a, AT3G11290,
KCS16, AT5G49210, AT1G18990, AT2G32380, SLK1, AT3G14600, Hsp89.1, FRS8, AT3G07910, AGL65, AT2G16870, OPT1, AT3G15480, AT5G26690, LUG, AT3G02740, ATG8C, AT1G52430, LIP1, DFD, FES1, ARP6, AT5G66250, AT2G17540, DIT2.1,
AT5G57120, AT4G28070, AT3G51530, AT1G21480, AT5G06550, AT1G13810, AT1G13460, AT2G14460, PSAO, AT4G08540, CHB3, AT2G46000, XT2, MYB73, TEL2, AT1G04840, AT1G75388, VPS28-2, AT3G46220, PGR5, AT4G13840, AT3G43520, AT1G53030, AT2G38330, AT4G27720,
AT5G65250, HSP90.1, MAF4, AT1G22960, IRE1-1, AT5G52430, AT5G08310, SNL4, AT2G33840, AT4G01930, AT5G27020, AT4G34090, GSTZ1, AT5G40960, AT2G19700, AT2G37150, AT1G52620, AT5G61950, SETH3, AT3G05230, AT1G77250, SLO2, VTC4, AT5G26610, AT1G12470,
AT1G18745, AT3G49100, AT3G54190, AT3G27570, AT1G04850, PROPEP2, PYD2, AT2G44640, CER9, FH3, AT4G13710, AT1G47578, AT3G46210, AtSec20, AT5G62580, AT1G50920, AT5G47400, CPZ, UMAMIT1, EX1, AT4G37480, RSZ22a, AT3G05390, AT5G61540, AT1G34418,
AT2G37990, AT1G08390, AT2G40760, AT2G26190, MYB70, emb2191, AT3G07170, AT2G36240, AT2G34590, AT2G22370, AT5G35930, AT1G49450, SSR16, AT1G16480, ATSTE14B, AT4G28068, AT2G25420, AT3G04600, AT5G40190, AT1G77230, AT1G77405, AT5G40490, DAD1, AT3G53390, AT2G37160,
ALDH11A3, AT5G23900, AT1G68110, NET3A, AT4G32915, TI1, DEG9, SCPL15, SAP7, AT3G05990, HSP60-3A, AT2G25280, VFB1, RECQSIM, PEX11C, AT5G37420, RPL9, SPP, AT3G22220, AT1G21975, TED7, AT5G37920, ICK1, MMP, CCB4,
ETG1, AT5G50970, AT5G19510, KCR1, AT2G44630, AT1G55040, ABCG32, AT4G27700, EXPA13, AT5G49640, AGP20, AT5G37410, AT3G49080, CYP83A1, AT4G28060, HGPT, AT4G22380, AT1G14180, AT3G13880, DPMS2, LFR, AT5G52780, TTL, AT4G11910, AT5G10400,
AT5G10650, AT4G21770, POLD3, ZCW7, AT4G00695, BCAT-2, AT4G02030, LPA66, AT5G41330, ETFBETA, AT1G60000, AT5G13950, TGA6, AT1G64760, AT1G14070, AT4G36530, AT2G19710, OHP2, AUG7, AT3G60340, PnsB2, AT1G16515, FAC19, AT1G18470, AGD5,
AT4G25740, VPS46.1, AT5G27010, AT4G36550, AT5G14980, AT3G56510, TRP1, AT3G44190, ERD7, TOC120, AT4G12830, mtACP2, bZIP44, TRFL1, AT1G50910, HMG, AT5G17630, AT5G57610, AT2G24280, AT3G20870, PD1, AT1G19750, AT3G60440, NUDT21, AT1G14060,
AT5G48360, AT2G17030, AT2G25010, BIOF, SDG40, KMS1, AT3G60180, AT4G34400, CINV1, AT5G52882, TTG2, NF-YB3, AT2G42320, AT5G07360, AT5G61370, YY1, AT1G03070, BRXL4, TOC34, APG10, CYP709B3, AT4G38670, AT4G29090, AT5G58750, AT1G76010,
AT1G07280, AT1G03520, AT5G04610, AT4G29690, AT5G25265, AT1G09870, AT5G03660, AT5G52970, AT1G78140, AT5G25790, AT5G17900, MIR171c, PUM6, LOG8, SFP1, AT1G62914, PRPL35, AT3G09060, ALPHA-SNAP2, AT4G35510, AT5G51510, AT2G47830, AT1G16489, AT4G01935, AT3G49055,
NAP7, TAP38, CYP96A12, AGO4, PUP16, AT1G17430, AT1G31240, AT2G15695, MTM1, AT5G65207, AT1G72620
